Complex: Predicted complex KIF27-TBC1D7-TSC1-TSC2
Organism: Homo sapiens
Complex Portal accession: CPX-14245

Components:
1. TSC2 (Tuberin, UniProt P49815)
2. KIF27 (Kinesin-like protein KIF27, UniProt Q86VH2)
3. TSC1 (Hamartin, UniProt Q92574)
4. TBC1D7 (TBC1 domain family member 7, UniProt Q9P0N9)

hu.MAP: huMAP3_04821.1
Evidence: machine learning method evidence used in automatic assertion (ECO:0008004)